Organism: Albidovulum aquaemixtae. Proteins placed by automatic annotation (unreviewed entries).

Sub-pathway: CO(2) and formate from oxalate
Step 1 of 2: formyl-CoA transferase (EC 2.8.3.16). Genes: frc (DEA8626_04167, A0A2R8BNV8)
  formyl-CoA + oxalate = oxalyl-CoA + formate [RHEA:16545]

Pathway: oxalate degradation (metabolic intermediate degradation) in Albidovulum aquaemixtae.
